A pathway in Mus musculus.

How the pathway is wired (the order is not curated; it follows the arrows of the diagram):
1. Myod1 [nucleus] stimulates Hspb3 [nucleus] (PMID 10625651)
2. Myod1 [nucleus] stimulates Notch3 [nucleus] (PMID 23055528)
3. Myod1 [nucleus] stimulates Mef2c [nucleus] (PMID 14550531, 11714687)
4. Hspb3 [nucleus] stimulates Lmna [nucleus] (PMID 33958580)
5. Hspb3 [nucleus] inhibits (Lbr, Lmnb1) (PMID 33958580)
6. Hspb3 [nucleus] stimulates (Acta1, Des, Myog) (PMID 33958580)
7. Hspb3 [nucleus] stimulates Notch3 [nucleus] (PMID 33958580)
8. Hspb3 [nucleus] binds Hspb2:Hspb3 complex (MKBP/HSPB2 and HSPB3 form oligomeric complex Important: Neither HSPB2 nor HSPB3 are induced by heat shock; PMID 10625651)
9. Lmna [nucleus] stimulates Chromatin Remodelling (PMID 33958580, 23374351)
10. Chromatin Remodelling stimulates Myoblast differentiation via increased muscle gene expression (PMID 23374351)
11. Notch3 [nucleus] inhibits Mef2c [nucleus] (PMID 23055528)
12. Mef2c [nucleus] stimulates (Mir206, Mir1a-1) (PMID 23055528)
13. (Mir206, Mir1a-1) inhibits Notch3 [nucleus] (PMID 23055528)
14. Lbr [nucleus] binds Cbx5 [nucleus] (PMID 9169472)
15. Lbr [nucleus] leads to Lbr [nucleus] (stimulated by Hspb3 [nucleus]; PMID 33958580)
16. Lbr [nucleus] binds Lmnb1 [nucleus] (PMID 8157662)
17. Cbx5 [nucleus] binds (Hp1bp3, H2az1) (PMID 15546624, 20042602)
18. Hspb2 stimulates Dmpk (MKBP enhances DMPK kinase activity and protects it from heat-induced inactivation; PMID 9490724)

Members (17): Hspb2, Acta1, Cbx5, Dmpk, Hp1bp3, Lmna, Mir206, Notch3, H2az1, Myod1, Hspb3, Lbr, Lmnb1, Des, Mir1a-1, Mef2c, Myog

This is the pathway: HSPB3 in Charcot-Marie-Tooth disease
Mus musculus pathway, WikiPathways WP5524
This pathway was inferred from Homo sapiens pathway WP5524.gpml (WP5524_r141969) with a 100.0% conversion rate.
Classified as: disease pathway; Charcot-Marie-Tooth disease

Role of HSPB3 in Charcot Marie Tooth disease (CMT)

Diagram labels: Nucleus; Facilitates dissociation from nuclear envelope; Enabling differentiation
Notes on components:
- Cbx5: aka HP1 (heterochromatin protein 1)
References:
- Solovei I et al. (2013) LBR and lamin A/C sequentially tether peripheral heterochromatin and inversely regulate differentiation. Cell. PMID 23374351
- Ye Q et al. (1997) Domain-specific interactions of human HP1-type chromodomain proteins and inner nuclear membrane protein LBR. J Biol Chem. PMID 9169472
- Dodou E et al. (2003) mef2c is activated directly by myogenic basic helix-loop-helix proteins during skeletal muscle development in vivo. Mech Dev. PMID 14550531
- Sugiyama Y et al. (2000) Muscle develops a specific form of small heat shock protein complex composed of MKBP/HSPB2 and HSPB3 during myogenic differentiation. J Biol Chem. PMID 10625651
- Ye Q et al. (1994) Primary structure analysis and lamin B and DNA binding of human LBR, an integral protein of the nuclear envelope inner membrane. J Biol Chem. PMID 8157662
- Wang DZ et al. (2001) The Mef2c gene is a direct transcriptional target of myogenic bHLH and MEF2 proteins during skeletal muscle development. Development. PMID 11714687
- Fan JY et al. (2004) H2A.Z alters the nucleosome surface to promote HP1alpha-mediated chromatin fiber folding. Mol Cell. PMID 15546624
- Suzuki A et al. (1998) MKBP, a novel member of the small heat shock protein family, binds and activates the myotonic dystrophy protein kinase. J Cell Biol. PMID 9490724
- Gagan J et al. (2012) Notch3 and Mef2c proteins are mutually antagonistic via Mkp1 protein and miR-1/206 microRNAs in differentiating myoblasts. J Biol Chem. PMID 23055528
- Hayashihara K et al. (2010) The middle region of an HP1-binding protein, HP1-BP74, associates with linker DNA at the entry/exit site of nucleosomal DNA. J Biol Chem. PMID 20042602
- Tiago T et al. (2021) Small heat-shock protein HSPB3 promotes myogenesis by regulating the lamin B receptor. Cell Death Dis. PMID 33958580